Organism: Nicator chloris. Proteins placed by automatic annotation (unreviewed entries).

Member: phosphoenolpyruvate carboxykinase (GTP) (EC 4.1.1.32). Genes: Pck1 (NICCHL_R00671, A0A852HDK6)
  oxaloacetate + GTP = phosphoenolpyruvate + GDP + CO2 [RHEA:10388]
  L-seryl-[protein] + GTP = O-phospho-L-seryl-[protein] + GDP + H(+) [RHEA:64020]
Member: glucose-6-phosphatase (EC 3.1.3.9). Genes: G6pc (NICCHL_R06089, A0A852HDL9)
  D-glucose 6-phosphate + H2O = D-glucose + phosphate [RHEA:16689]
Member: triose-phosphate isomerase (EC 5.3.1.1); methylglyoxal synthase (EC 4.2.3.3). Genes: Tpi1 (NICCHL_R05770, A0A852HL06)
  D-glyceraldehyde 3-phosphate = dihydroxyacetone phosphate [RHEA:18585]
  dihydroxyacetone phosphate = methylglyoxal + phosphate [RHEA:17937]

Pathway: gluconeogenesis (carbohydrate biosynthesis) in Nicator chloris.
